# Secondary metabolism > terpenoids > carotenoid biosynthesis > apocarotenoids

Organism: Medicago truncatula
Source: MapMan bin assignment (PLAZA 5.0)

Secondary metabolism > terpenoids > carotenoid biosynthesis > apocarotenoids > class-CCD1 carotenoid cleavage dioxygenase (4):
- Medtr8g037275
- Medtr8g037290
- Medtr8g037310
- Medtr8g037315

Secondary metabolism > terpenoids > carotenoid biosynthesis > apocarotenoids > class-CCD4 carotenoid cleavage dioxygenase (3):
Medtr5g025230, Medtr5g025250, Medtr5g025270

Secondary metabolism > terpenoids > carotenoid biosynthesis > apocarotenoids > zaxinone synthase (ZAS) (1):
- Medtr3g110195

Identifier: 9.1.6.3
Parent bin: Secondary metabolism > terpenoids > carotenoid biosynthesis
Child terms with annotated genes: Secondary metabolism > terpenoids > carotenoid biosynthesis > apocarotenoids > class-CCD1 carotenoid cleavage dioxygenase (4); Secondary metabolism > terpenoids > carotenoid biosynthesis > apocarotenoids > class-CCD4 carotenoid cleavage dioxygenase (3); Secondary metabolism > terpenoids > carotenoid biosynthesis > apocarotenoids > zaxinone synthase (ZAS) (1)
